# Protein biosynthesis > organelle machinery > mitochondrial ribosome > large ribosomal subunit proteome > component mtRPL18

Organism: Schrenkiella parvula
Source: MapMan bin assignment (PLAZA 5.0)

Genes assigned to this bin (2):
- Sp2g20940
- Sp1g06410

Identifier: 17.7.1.1.17
Parent bin: Protein biosynthesis > organelle machinery > mitochondrial ribosome > large ribosomal subunit proteome
